Glycine and Serine Metabolism in Rhizobium arenae MIM27
Subsystem of EMBL GEMs Rhizobium arenae MIM27, a genome-scale metabolic model of Rhizobium arenae MIM27. It holds 11 reactions and 13 genes.
The model file names no subsystems; reactions are grouped by the subsystem or pathway that their identifiers have in BiGG, VMH, KEGG or MetaCyc, so a group may be only a fragment of its pathway.

1. D-serine dehydrogenase (DSERDHr)
   NADP+ + D-Serine ⇌ 2-Aminomalonate semialdehyde + H+ + NADPH  (cytosol)
   Genes: WP_075292923.1

2. L-serine dehydrogenase (LSERDHr), EC 1.1.1.276
   NADP+ + L-Serine ⇌ 2-Aminomalonate semialdehyde + H+ + NADPH  (cytosol)
   Genes: WP_075292923.1

3. Glycerate kinase (GLYCK2), EC 2.7.1.31
   ATP + (R)-Glycerate → D-Glycerate 2-phosphate + ADP + H+  (cytosol)
   Genes: WP_075292446.1

4. Phosphoglycerate dehydrogenase (PGCD), EC 1.1.1.95
   3-Phospho-D-glycerate + NAD+ → 3-Phosphohydroxypyruvate + H+ + NADH  (cytosol)
   Genes: WP_075290866.1 or WP_075291338.1 or WP_083637839.1

5. Phosphoserine transaminase (PSERT), EC 2.6.1.52
   3-Phosphohydroxypyruvate + L-Glutamate → 2-Oxoglutarate + O-Phospho-L-serine  (cytosol)
   Genes: WP_075291337.1

6. Phosphoserine phosphatase (L-serine) (PSP_L), EC 3.1.3.3
   H2O + O-Phospho-L-serine → Phosphate + L-Serine  (cytosol)
   Genes: WP_075292269.1

7. Glycine hydroxymethyltransferase, reversible (GHMT2r), EC 2.1.2.1
   L-Serine + 5,6,7,8-Tetrahydrofolate ⇌ Glycine + H2O + 5,10-Methylenetetrahydrofolate  (cytosol)
   Genes: WP_075288640.1

8. Glycine C-acetyltransferase (GLYAT), EC 2.3.1.37
   Acetyl-CoA + Glycine ⇌ L-2-Amino-3-oxobutanoate + CoA  (cytosol)
   Genes: WP_075292279.1 or WP_075292395.1

9. L-serine deaminase (SERD_L), EC 4.3.1.19
   L-Serine → Ammonium + Pyruvate  (cytosol)
   Genes: WP_075288769.1 or WP_075289451.1

10. D-serine deaminase (SERD_D), EC 4.3.1.18
   D-Serine → Ammonium + Pyruvate  (cytosol)
   Genes: WP_075288769.1

11. L-threonine dehydrogenase (THRD), EC 1.1.1.103
   NAD+ + L-Threonine → L-2-Amino-3-oxobutanoate + H+ + NADH  (cytosol)
   Genes: WP_075292033.1

Genes: WP_075292923.1, WP_075288640.1, WP_075292279.1, WP_075292395.1, WP_075292446.1, WP_075290866.1, WP_075291338.1, WP_083637839.1, WP_075291337.1, WP_075292269.1, WP_075288769.1, WP_075289451.1, WP_075292033.1